Protoheme biosynthesis in Musicola paradisiaca Ech703

Class: Porphyrin-containing compound metabolism. Proteins placed by automatic annotation (unreviewed entries).

Sub-pathway: protoheme from protoporphyrin-IX
Step 1 of 1: protoporphyrin ferrochelatase (EC 4.98.1.1); coproporphyrin ferrochelatase (EC 4.99.1.9). Genes: hemH (Dd703_1025, C6CBP5)
  heme b + 2 H(+) = protoporphyrin IX + Fe(2+) [RHEA:22584]
  Fe-coproporphyrin III + 2 H(+) = coproporphyrin III + Fe(2+) [RHEA:49572]

Not placed at a step:
Other members. Genes: Dd703_0225 (C6C7C4)
